MapMan bin: Photosynthesis > photophosphorylation > linear electron flow > ferredoxin-NADP reductase (FNR) activity > ferredoxin-NADP oxidoreductase
Species: Brassica oleracea
Database: MapMan bin assignment (PLAZA 5.0)
Identifier: 1.1.5.2.1
Parent bin: Photosynthesis > photophosphorylation > linear electron flow > ferredoxin-NADP reductase (FNR) activity

Genes assigned to this bin (4):
BolC2t12556H BolC7t42876H BolC8t49627H BolC9t54088H
